Organism: Setaria italica
Source: MapMan bin assignment (PLAZA 5.0)

Component CcmFc (1):
Seita.J008100

Component CcmFn (2):
Seita.1G140900, Seita.J006200

Component CcmH (2):
Seita.1G123300 Seita.8G186600

MapMan bin: Cellular respiration > oxidative phosphorylation > cytochrome c > CCM cytochrome c maturation system (system I) > apocytochrome-heme assembly complex
Identifier: 2.4.4.2.3
Parent bin: Cellular respiration > oxidative phosphorylation > cytochrome c > CCM cytochrome c maturation system (system I)
Child terms with annotated genes: Cellular respiration > oxidative phosphorylation > cytochrome c > CCM cytochrome c maturation system (system I) > apocytochrome-heme assembly complex > component CcmFc (1); Cellular respiration > oxidative phosphorylation > cytochrome c > CCM cytochrome c maturation system (system I) > apocytochrome-heme assembly complex > component CcmFn (2); Cellular respiration > oxidative phosphorylation > cytochrome c > CCM cytochrome c maturation system (system I) > apocytochrome-heme assembly complex > component CcmH (2)
